Pathway: Fatty acid degradation - Borrelia chilensis
KEGG pathway bchi00071
Organism: Borrelia chilensis (Prokaryotes > Bacteria > Spirochaetota > Borreliella)
Genes are placed on KEGG's reference pathway by orthology. The organism may not use every step.
Class: Metabolism > Lipid metabolism

## Reactions
* 3-Oxohexanoyl-CoA <=> Butanoyl-CoA + Acetyl-CoA. Acetyl-CoA + Butanoyl-CoA <=> CoA + 3-Oxohexanoyl-CoA (R01177, EC 2.3.1.9). Catalysed by acetyl-CoA C-acetyltransferase: OY14_00530.
* Acetoacetyl-CoA <=> Acetyl-CoA. 2 Acetyl-CoA <=> CoA + Acetoacetyl-CoA (R00238, EC 2.3.1.9). Catalysed by acetyl-CoA C-acetyltransferase: OY14_00530.
* Hexadecanoic acid <=> Palmitoyl-CoA. ATP + Hexadecanoic acid + CoA <=> AMP + Palmitoyl-CoA + Diphosphate (R01280, EC 6.2.1.3). Catalysed by long-chain-fatty-acid---CoA ligase: OY14_00670, OY14_02940.

## Modules complete in this genome
* beta-Oxidation, acyl-CoA synthesis (M00086)
